Inositol phosphate metabolism - Methanofollis formosanus
KEGG pathway mfk00562
Organism: Methanofollis formosanus (Prokaryotes > Archaea > Methanobacteriota > Methanofollis)
The steps and any description are KEGG's general ones. This genome's genes are matched to them by orthology.
Only part of this genome's gene assignments is listed here.
Class: Metabolism > Carbohydrate metabolism

## Reactions
1D-myo-Inositol 3-phosphate => myo-Inositol. 1D-myo-Inositol 3-phosphate + H2O <=> myo-Inositol + Orthophosphate (R01187, EC 3.1.3.25). Catalysed by myo-inositol-1(or 4)-monophosphatase: E2N92_00445.
Inositol 1-phosphate => myo-Inositol. Inositol 1-phosphate + H2O <=> myo-Inositol + Orthophosphate (R01185, EC 3.1.3.25). Catalysed by myo-inositol-1(or 4)-monophosphatase: E2N92_00445.
Glycerone phosphate => D-Glyceraldehyde 3-phosphate. D-Glyceraldehyde 3-phosphate <=> Glycerone phosphate (R01015, EC 5.3.1.1). Catalysed by triosephosphate isomerase (TIM): tpiA (E2N92_00310).
myo-Inositol 4-phosphate => myo-Inositol. myo-Inositol 4-phosphate + H2O <=> myo-Inositol + Orthophosphate (R01186, EC 3.1.3.25). Catalysed by myo-inositol-1(or 4)-monophosphatase: E2N92_00445.
D-Glucose 6-phosphate <=> 1D-myo-Inositol 3-phosphate (R07324, EC 5.5.1.4). Catalysed by myo-inositol-1-phosphate synthase: E2N92_00100.
